Organism: Prochlorococcus marinus str. MIT 9301. Proteins placed by automatic annotation (unreviewed entries).

Sub-pathway: L-tryptophan from chorismate
Step 3 of 5: phosphoribosylanthranilate isomerase (EC 5.3.1.24). Genes: trpF (P9301_05631, A3PBR1)
  N-(5-phospho-beta-D-ribosyl)anthranilate = 1-(2-carboxyphenylamino)-1-deoxy-D-ribulose 5-phosphate [RHEA:21540]
Step 5 of 5: tryptophan synthase (EC 4.2.1.20). Genes: trpA (P9301_05981, A3PBU6)
  (1S,2R)-1-C-(indol-3-yl)glycerol 3-phosphate + L-serine = D-glyceraldehyde 3-phosphate + L-tryptophan + H2O [RHEA:10532]

Pathway: L-tryptophan biosynthesis (amino-acid biosynthesis) in Prochlorococcus marinus str. MIT 9301.
